Vitamin B6 metabolism - Bacillus paramobilis
KEGG pathway bpam00750
Organism: Bacillus paramobilis (Prokaryotes > Bacteria > Bacilli > Bacillus)
Genes are placed on KEGG's reference pathway by orthology. The organism may not use every step.
Only part of this genome's gene assignments is listed here.
Class: Metabolism > Metabolism of cofactors and vitamins

[Reactions]
- 2-Oxo-3-hydroxy-4-phosphobutanoate <=> O-Phospho-4-hydroxy-L-threonine. O-Phospho-4-hydroxy-L-threonine + 2-Oxoglutarate <=> 2-Oxo-3-hydroxy-4-phosphobutanoate + L-Glutamate (R05085, EC 2.6.1.52). Catalysed by phosphoserine aminotransferase: serC (AABL52_11290).
- D-Ribose 5-phosphate + D-Glyceraldehyde 3-phosphate + L-Glutamine => Pyridoxal phosphate. D-Ribose 5-phosphate + D-Glyceraldehyde 3-phosphate + L-Glutamine <=> Pyridoxal phosphate + L-Glutamate + 3 H2O + Orthophosphate (R10089, EC 4.3.3.6). Catalysed by pyridoxal 5'-phosphate synthase pdxS subunit: pdxS (AABL52_27010); pyridoxal 5'-phosphate synthase pdxT subunit: pdxT (AABL52_27005).
- O-Phospho-4-hydroxy-L-threonine => 4-Hydroxy-L-threonine. O-Phospho-4-hydroxy-L-threonine + H2O <=> 4-Hydroxy-L-threonine + Orthophosphate (R05086, EC 4.2.3.1). Catalysed by threonine synthase: thrC (AABL52_17290).
- Pyridoxal => Pyridoxal phosphate. ATP + Pyridoxal <=> ADP + Pyridoxal phosphate (R00174, EC 2.7.1.35). Catalysed by pyridoxine kinase: pdxK (AABL52_00470).
- Pyridoxine => Pyridoxine phosphate. ATP + Pyridoxine <=> ADP + Pyridoxine phosphate (R01909, EC 2.7.1.35). Catalysed by pyridoxine kinase: pdxK.
- Pyridoxamine => Pyridoxamine phosphate. ATP + Pyridoxamine <=> ADP + Pyridoxamine phosphate (R02493, EC 2.7.1.35). Catalysed by pyridoxine kinase: pdxK.

[Modules complete in this genome]
- Pyridoxal phosphate biosynthesis, R5P + glyceraldehyde-3P + glutamine => pyridoxal-P (M00916)
